Cholesterol metabolism in Loktanella vestfoldensis SMR4r
Subsystem of AGORA2 Loktanella vestfoldensis SMR4r, a genome-scale metabolic model of Loktanella vestfoldensis SMR4r, version 2.01. It holds 4 reactions and 3 genes.
Reactions are grouped by the subsystem they have in other AGORA2 strains.

- Dimethylallyl diphosphate + Isopentenyl diphosphate => Geranyl diphosphate + Diphosphate in the cytoplasm. Dimethylallyltranstransferase (EC 2.5.1.1), encoded by LOKVESSMR4R_RS18275 and unknown gene and LOKVESSMR4R_RS16680 and unknown gene.
- Geranyl diphosphate + Isopentenyl diphosphate => Farnesyl diphosphate + Diphosphate in the cytoplasm. Geranyltranstransferase (EC 2.5.1.10), encoded by unknown gene and LOKVESSMR4R_RS16680 and LOKVESSMR4R_RS18275 and unknown gene.
- Farnesyl diphosphate + Isopentenyl diphosphate => 2-trans,6-trans,10-trans-geranylgeranyl diphosphate(3-) + Diphosphate in the cytoplasm. Farnesyltranstransferase (EC 2.5.1.29), encoded by LOKVESSMR4R_RS18275.
- Farnesyl diphosphate + Isopentenyl diphosphate => Diphosphate + trans,trans,cis-Geranylgeranyl diphosphate in the cytoplasm. Farnesyltranstransferase (Trans, Trans, Cis-Geranylgeranyl Diphosphate-Generating) (EC 2.5.1.-), encoded by LOKVESSMR4R_RS06945.

Genes: LOKVESSMR4R_RS18275, LOKVESSMR4R_RS16680, LOKVESSMR4R_RS06945